Organism: Geotoga petraea. Proteins placed by automatic annotation (unreviewed entries).

Sub-pathway: D-alanine from L-alanine
Step 1 of 1: alanine racemase (EC 5.1.1.1). Genes: SAMN04488588_0784 (A0A1G6K8U9)
  L-alanine = D-alanine [RHEA:20249]

Pathway: D-alanine biosynthesis (amino-acid biosynthesis) in Geotoga petraea.
